Protein homeostasis > proteolysis > serine-type peptidase activities > S8-class protease (subtilisin) families > protease (SBT6.1)
Asparagus officinalis, MapMan bin assignment (PLAZA 5.0)

Identifier: 19.4.2.1.6
Parent bin: Protein homeostasis > proteolysis > serine-type peptidase activities > S8-class protease (subtilisin) families

Genes assigned to this bin (1):
- evm.TU.AsparagusV1_01.1548.V1.1
